UDP-N-acetyl-alpha-D-glucosamine biosynthesis in Microbacterium aerolatum

Class: Nucleotide-sugar biosynthesis. Proteins placed by automatic annotation (unreviewed entries).

Sub-pathway: UDP-N-acetyl-alpha-D-glucosamine from N-acetyl-alpha-D-glucosamine 1-phosphate
Step 1 of 1: UDP-N-acetylglucosamine diphosphorylase (EC 2.7.7.23); glucosamine-1-phosphate N-acetyltransferase (EC 2.3.1.157). Genes: glmU (MAE01_22990, A0A511AIG9)
  N-acetyl-alpha-D-glucosamine 1-phosphate + UTP + H(+) = UDP-N-acetyl-alpha-D-glucosamine + diphosphate [RHEA:13509]
  alpha-D-glucosamine 1-phosphate + acetyl-CoA = N-acetyl-alpha-D-glucosamine 1-phosphate + CoA + H(+) [RHEA:13725]
